# Lysine biosynthesis - Caldithrix abyssi
KEGG pathway caby00300
Organism: Caldithrix abyssi (Prokaryotes > Bacteria > Calditrichota > Caldithrix)
Derived from the reference map by orthology, which does not show that the pathway is active here.
Class: Metabolism > Amino acid metabolism

Lysine biosynthesis, succinyl-DAP pathway, aspartate => lysine (module M00016, partly present)
1) L-Aspartate => 4-Phospho-L-aspartate. ATP + L-Aspartate <=> ADP + 4-Phospho-L-aspartate (R00480, EC 2.7.2.4). Catalysed by aspartate kinase: Cabys_1063, Cabys_3315.
2) 4-Phospho-L-aspartate => L-Aspartate 4-semialdehyde. L-Aspartate 4-semialdehyde + Orthophosphate + NADP+ <=> 4-Phospho-L-aspartate + NADPH + H+ (R02291, EC 1.2.1.11). Catalysed by aspartate-semialdehyde dehydrogenase: Cabys_1708.
3) L-Aspartate 4-semialdehyde => (2S,4S)-4-Hydroxy-2,3,4,5-tetrahydrodipicolinate. Reaction R10147. No gene is listed for this step.
4) (2S,4S)-4-Hydroxy-2,3,4,5-tetrahydrodipicolinate => 2,3,4,5-Tetrahydrodipicolinate. Reaction R04198 or R04199. No gene is listed for this step.
5) 2,3,4,5-Tetrahydrodipicolinate => N-Succinyl-2-L-amino-6-oxoheptanedioate. Reaction R04365. No gene is listed for this step.
6) N-Succinyl-2-L-amino-6-oxoheptanedioate <=> N-Succinyl-LL-2,6-diaminoheptanedioate. N-Succinyl-LL-2,6-diaminoheptanedioate + 2-Oxoglutarate <=> N-Succinyl-2-L-amino-6-oxoheptanedioate + L-Glutamate (R04475, EC 2.6.1.17). Catalysed by acetylornithine/N-succinyldiaminopimelate aminotransferase: argD (Cabys_2415).
7) N-Succinyl-LL-2,6-diaminoheptanedioate => LL-2,6-Diaminoheptanedioate. N-Succinyl-LL-2,6-diaminoheptanedioate + H2O <=> Succinate + LL-2,6-Diaminoheptanedioate (R02734, EC 3.5.1.18). Catalysed by succinyl-diaminopimelate desuccinylase: Cabys_1242.
8) LL-2,6-Diaminoheptanedioate <=> meso-2,6-Diaminoheptanedioate (R02735, EC 5.1.1.7). Catalysed by diaminopimelate epimerase: dapF (Cabys_825).
9) meso-2,6-Diaminoheptanedioate => L-Lysine. meso-2,6-Diaminoheptanedioate <=> L-Lysine + CO2 (R00451, EC 4.1.1.20). Catalysed by diaminopimelate decarboxylase: lysA (Cabys_742).

Lysine biosynthesis, mediated by LysW, 2-aminoadipate => lysine (module M00031, partly present)
1) L-2-Aminoadipate => LysW-gamma-L-alpha-aminoadipate. L-2-Aminoadipate + alpha-Aminoadipate carrier protein LysW + ATP <=> LysW-gamma-L-alpha-aminoadipate + ADP + Orthophosphate (R09775, EC 6.3.2.43). Catalysed by [lysine-biosynthesis-protein LysW]---L-2-aminoadipate ligase: Cabys_3148.
2) LysW-gamma-L-alpha-aminoadipate => LysW-gamma-L-alpha-aminoadipyl 6-phosphate. LysW-gamma-L-alpha-aminoadipate + ATP <=> LysW-gamma-L-alpha-aminoadipyl 6-phosphate + ADP (R09776, EC 2.7.2.17). Catalysed by [amino group carrier protein]-L-2-aminoadipate/L-glutamate 6-kinase: Cabys_3151.
3) LysW-gamma-L-alpha-aminoadipyl 6-phosphate => LysW-gamma-L-alpha-aminoadipate 6-semialdehyde. LysW-gamma-L-alpha-aminoadipyl 6-phosphate + NADPH + H+ <=> LysW-gamma-L-alpha-aminoadipate 6-semialdehyde + NADP+ + Orthophosphate (R09777, EC 1.2.1.103). Catalysed by [amino group carrier protein]-6-phospho-L-2-aminoadipate/5-phospho-L-glutamate reductase: argC (Cabys_3149).
4) LysW-gamma-L-alpha-aminoadipate 6-semialdehyde => LysW-gamma-L-lysine. LysW-gamma-L-alpha-aminoadipate 6-semialdehyde + L-Glutamate <=> LysW-gamma-L-lysine + 2-Oxoglutarate (R09778, EC 2.6.1.118). Catalysed by [amino-group carrier protein]-gamma-(L-lysyl/L-ornithyl)-L-glutamate aminotransferase: Cabys_1935, argD (Cabys_3152).
5) LysW-gamma-L-lysine => L-Lysine. Reaction R09779. No gene is listed for this step.

Further reactions
  (Z)-But-1-ene-1,2,4-tricarboxylate <=> Homoisocitrate. Homoisocitrate <=> (Z)-But-1-ene-1,2,4-tricarboxylate + H2O (R04371, EC 4.2.1.36). Catalysed by homoaconitate hydratase: Cabys_582.
  meso-2,6-Diaminoheptanedioate => UDP-N-acetylmuramoyl-L-alanyl-gamma-D-glutamyl-meso-2,6-diaminopimelate. ATP + UDP-N-acetylmuramoyl-L-alanyl-D-glutamate + meso-2,6-Diaminoheptanedioate <=> ADP + Orthophosphate + UDP-N-acetylmuramoyl-L-alanyl-gamma-D-glutamyl-meso-2,6-diaminopimelate (R02788, EC 6.3.2.13). Catalysed by UDP-N-acetylmuramoyl-L-alanyl-D-glutamate--2,6-diaminopimelate ligase: murE (Cabys_1165).
  UDP-N-acetylmuramoyl-L-alanyl-gamma-D-glutamyl-meso-2,6-diaminopimelate => UDP-N-acetylmuramoyl-L-alanyl-D-glutamyl-6-carboxy-L-lysyl-D-alanyl-D-alanine. ATP + UDP-N-acetylmuramoyl-L-alanyl-gamma-D-glutamyl-meso-2,6-diaminopimelate + D-Alanyl-D-alanine <=> ADP + Orthophosphate + UDP-N-acetylmuramoyl-L-alanyl-D-glutamyl-6-carboxy-L-lysyl-D-alanyl-D-alanine (R04617, EC 6.3.2.10). Catalysed by UDP-N-acetylmuramoyl-tripeptide--D-alanyl-D-alanine ligase: Cabys_1166, Cabys_2078.
  L-Homoserine <=> L-Aspartate 4-semialdehyde. L-Homoserine + NAD+ <=> L-Aspartate 4-semialdehyde + NADH + H+ (R01773, EC 1.1.1.3). Catalysed by homoserine dehydrogenase: Cabys_3255, Cabys_3265, Cabys_3911.
  L-Homoserine <=> L-Aspartate 4-semialdehyde. L-Homoserine + NADP+ <=> L-Aspartate 4-semialdehyde + NADPH + H+ (R01775, EC 1.1.1.3). Catalysed by homoserine dehydrogenase: Cabys_3255, Cabys_3265, Cabys_3911.
